Heme O biosynthesis in Sphaerisporangium album

Class: Porphyrin-containing compound metabolism. Proteins placed by automatic annotation (unreviewed entries).

Sub-pathway: heme O from protoheme
Step 1 of 1: heme o synthase (EC 2.5.1.141). Genes: ctaB (DQ384_18735, A0A367FJ23)
  heme b + (2E,6E)-farnesyl diphosphate + H2O = Fe(II)-heme o + diphosphate [RHEA:28070]
